A KEGG organism pathway
Organism: Panthera leo (lion) (Eukaryotes > Animals > Mammals > Carnivora)
Derived from the reference map by orthology, which does not show that the pathway is active here.

[Reactions]
  2-Oxo-3-hydroxy-4-phosphobutanoate <=> O-Phospho-4-hydroxy-L-threonine. O-Phospho-4-hydroxy-L-threonine + 2-Oxoglutarate <=> 2-Oxo-3-hydroxy-4-phosphobutanoate + L-Glutamate (R05085, EC 2.6.1.52). Catalysed by phosphoserine aminotransferase: 122205170.
  Pyridoxine phosphate => Pyridoxal phosphate. Pyridoxine phosphate + Oxygen <=> Hydrogen peroxide + Pyridoxal phosphate (R00278, EC 1.4.3.5). Catalysed by pyridoxamine 5'-phosphate oxidase: PNPO (122205946).
  Pyridoxal => Pyridoxal phosphate. ATP + Pyridoxal <=> ADP + Pyridoxal phosphate (R00174, EC 2.7.1.35). Catalysed by pyridoxine kinase: PDXK (122229781).
  Pyridoxal phosphate => Pyridoxal. Pyridoxal phosphate + H2O <=> Pyridoxal + Orthophosphate (R00173, EC 3.1.3.74). Catalysed by pyridoxal phosphatase: PDXP (122225107); pyridoxal phosphate phosphatase PHOSPHO2: PHOSPHO2 (122226213).
  Pyridoxal => 4-Pyridoxate. Pyridoxal + Oxygen + H2O <=> 4-Pyridoxate + Hydrogen peroxide (R01709, EC 1.2.3.1). Catalysed by aldehyde oxidase: 122226472.
  Pyridoxine <=> Pyridoxal. Pyridoxine + Oxygen <=> Pyridoxal + Hydrogen peroxide (R01711, EC 1.4.3.5). Catalysed by pyridoxamine 5'-phosphate oxidase: PNPO.
  Pyridoxine => Pyridoxine phosphate. ATP + Pyridoxine <=> ADP + Pyridoxine phosphate (R01909, EC 2.7.1.35). Catalysed by pyridoxine kinase: PDXK.
  Pyridoxine phosphate => Pyridoxine. Pyridoxine + Orthophosphate <=> Pyridoxine phosphate + H2O (R01911, EC 3.1.3.74). Catalysed by pyridoxal phosphatase: PDXP; pyridoxal phosphate phosphatase PHOSPHO2: PHOSPHO2.
  Pyridoxamine phosphate => Pyridoxal phosphate. Pyridoxamine phosphate + H2O + Oxygen <=> Pyridoxal phosphate + Ammonia + Hydrogen peroxide (R00277, EC 1.4.3.5). Catalysed by pyridoxamine 5'-phosphate oxidase: PNPO.
  Pyridoxamine <=> Pyridoxal. Pyridoxamine + H2O + Oxygen <=> Pyridoxal + Ammonia + Hydrogen peroxide (R01710, EC 1.4.3.5). Catalysed by pyridoxamine 5'-phosphate oxidase: PNPO.
  Pyridoxamine => Pyridoxamine phosphate. ATP + Pyridoxamine <=> ADP + Pyridoxamine phosphate (R02493, EC 2.7.1.35). Catalysed by pyridoxine kinase: PDXK.
  Pyridoxamine phosphate => Pyridoxamine. Pyridoxamine + Orthophosphate <=> Pyridoxamine phosphate + H2O (R02494, EC 3.1.3.74). Catalysed by pyridoxal phosphatase: PDXP; pyridoxal phosphate phosphatase PHOSPHO2: PHOSPHO2.

The pathway described above: Vitamin B6 metabolism - Panthera leo (lion)
KEGG pathway plez00750
Class: Metabolism > Metabolism of cofactors and vitamins
